Organism: Vanilla planifolia
Source: MapMan bin assignment (PLAZA 5.0)

Genes assigned to this bin (1):
- HPP92_025331

MapMan bin: Multi-process regulation > phosphatidylinositol and inositol phosphate system > biosynthesis > inositol phosphate kinase activities > inositol trisphosphate kinase (ITPK4)
Identifier: 27.5.1.5.4
Parent bin: Multi-process regulation > phosphatidylinositol and inositol phosphate system > biosynthesis > inositol phosphate kinase activities
